One subsystem of 16bestgem Pythium ultimum, a genome-scale metabolic model of Globisporangium ultimum: 6 reactions and 41 genes.

reaction | equation | compartment | EC | gene rule | PMID
2,3,4-saturated fatty acyl-CoA synthetase | a 2,3,4-saturated fatty acid + CoA + ATP => a 2,3,4-saturated fatty acyl CoA + diphosphate + AMP | cytosol | - | (PYU1_T000067 and PYU1_T003221) or (PYU1_T008755) or (PYU1_T005908) or (PYU1_T009179) or (PYU1_T000067) or (PYU1_T014494 and PYU1_T014493 and PYU1_T014497 and PYU1_T014500 and PYU1_T014491) or (PYU1_T005908 and PYU1_T000067 and PYU1_T003221) | -
acyl CoA dehydrogenase | a 2,3,4-saturated fatty acyl CoA + an oxidized electron-transfer flavoprotein + H+ => a (2E)-2-enoyl-CoA + a reduced electron-transfer flavoprotein | cytosol | - | (PYU1_T004734) or (PYU1_T002676) or (PYU1_T010548 and PYU1_T012342) | -
Acetylene-allene isomerase | a (3Z)-alk-3-enoyl-CoA <=> a (2E)-2-enoyl-CoA | cytosol | - | (PYU1_T003638) or (PYU1_T008406) or (PYU1_T003638 and PYU1_T013079) or (PYU1_T013079) or (PYU1_T000720) or (PYU1_T004162) | -
enoyl-CoA hydratase | a (2E)-2-enoyl-CoA + H2O => a 2,3,4-saturated (3S)-3-hydroxyacyl-CoA | cytosol | - | (PYU1_T006826) or (PYU1_T013640 and PYU1_T013639) or (PYU1_T013722) or (PYU1_T014816) or (PYU1_T004540) or (PYU1_T014891) or (PYU1_T008406) or (PYU1_T012895) or (PYU1_T001827) or (PYU1_T003937) or (PYU1_T004540 and PYU1_T001827 and PYU1_T006826) | -
(S)-3-hydroxyacyl-CoA:NAD+ oxidoreductase | a 2,3,4-saturated (3S)-3-hydroxyacyl-CoA + NAD+ => a 2,3,4-saturated 3-oxoacyl-CoA + NADH + H+ | cytosol | - | (PYU1_T014816) or (PYU1_T011048) or (PYU1_T013722) or (PYU1_T005265) or (PYU1_T014891) or (PYU1_T002328) or (PYU1_T008355) or (PYU1_T011487) or (PYU1_T004492) or (PYU1_T005562) or (PYU1_T012585) | -
2-methylacetoacetyl-CoA thiolase [misleading] | a 2,3,4-saturated 3-oxoacyl-CoA + CoA => a 2,3,4-saturated fatty acyl CoA + acetyl-CoA | cytosol | - | (PYU1_T011174) or (PYU1_T013722) or (PYU1_T014816) or (PYU1_T011370) or (PYU1_T012585) or (PYU1_T012991) or (PYU1_T005713 and PYU1_T012991) | -

Genes: PYU1_T004734, PYU1_T002676, PYU1_T010548, PYU1_T012342, PYU1_T000067, PYU1_T003221, PYU1_T008755, PYU1_T005908, PYU1_T009179, PYU1_T014494, PYU1_T014493, PYU1_T014497, PYU1_T014500, PYU1_T014491, PYU1_T003638, PYU1_T008406, PYU1_T013079, PYU1_T000720, PYU1_T004162, PYU1_T006826, PYU1_T013640, PYU1_T013639, PYU1_T013722, PYU1_T014816, PYU1_T004540, PYU1_T014891, PYU1_T012895, PYU1_T001827, PYU1_T003937, PYU1_T011174, PYU1_T011370, PYU1_T012585, PYU1_T012991, PYU1_T005713, PYU1_T011048, PYU1_T005265, PYU1_T002328, PYU1_T008355, PYU1_T011487, PYU1_T004492, PYU1_T005562

Subsystem: fatty acid beta-oxidation I